# Protein biosynthesis > organelle machinery > plastidial ribosome > small ribosomal subunit proteome > component psRPS5

Organism: Pisum sativum
Source: MapMan bin assignment (PLAZA 5.0)

Genes assigned to this bin (1):
- Psat7g115360

Identifier: 17.7.2.2.5
Parent bin: Protein biosynthesis > organelle machinery > plastidial ribosome > small ribosomal subunit proteome
